MapMan bin: Photosynthesis > photophosphorylation > photosystem II > assembly
Species: Beta vulgaris subsp. vulgaris
Database: MapMan bin assignment (MapMan store resource 534)
Identifier: 1.1.1.3
Parent bin: Photosynthesis > photophosphorylation > photosystem II
Child terms with annotated genes: Photosynthesis > photophosphorylation > photosystem II > assembly > assembly factor (LPA1) (1); Photosynthesis > photophosphorylation > photosystem II > assembly > assembly factor (Psb32) (1); Photosynthesis > photophosphorylation > photosystem II > assembly > stabilizing factor (Psb33) (1); Photosynthesis > photophosphorylation > photosystem II > assembly > assembly factor (PAM68) (2); Photosynthesis > photophosphorylation > photosystem II > assembly > assembly factor (RBD1) (1); Photosynthesis > photophosphorylation > photosystem II > assembly > assembly factor (TerC) (2); Photosynthesis > photophosphorylation > photosystem II > assembly > assembly factor (LTO1) (1); Photosynthesis > photophosphorylation > photosystem II > assembly > psbA-translation activator (HCF173) (1); Photosynthesis > photophosphorylation > photosystem II > assembly > psbJ/psbN-translation activator (LPE1) (1); Photosynthesis > photophosphorylation > photosystem II > assembly > assembly factor (PsbN) (1); Photosynthesis > photophosphorylation > photosystem II > assembly > assembly factor (LPA2) (1); Photosynthesis > photophosphorylation > photosystem II > assembly > thioredoxin (TRX-M) (3); Photosynthesis > photophosphorylation > photosystem II > assembly > LHCII-stabilizing factor  (SEP3) (1); Photosynthesis > photophosphorylation > photosystem II > assembly > protein-folding catalyst (FKBP20-2) (1); Photosynthesis > photophosphorylation > photosystem II > assembly > assembly factor (LPA3) (1); Photosynthesis > photophosphorylation > photosystem II > assembly > assembly factor (HCF106) (1); Photosynthesis > photophosphorylation > photosystem II > assembly > assembly factor (HCF136) (1); Photosynthesis > photophosphorylation > photosystem II > assembly > assembly factor (HCF243) (1); Photosynthesis > photophosphorylation > photosystem II > assembly > HCF244-OHP assembly factor complex (3); Photosynthesis > photophosphorylation > photosystem II > assembly > regulatory protein (Psb27) (1); Photosynthesis > photophosphorylation > photosystem II > assembly > regulatory protein (Psb28) (1)

Photosynthesis > photophosphorylation > photosystem II > assembly > assembly factor (LPA1) (1):
- bv7_164570_nyhq

Photosynthesis > photophosphorylation > photosystem II > assembly > assembly factor (Psb32) (1):
- bv4_083420_ncro

Photosynthesis > photophosphorylation > photosystem II > assembly > stabilizing factor (Psb33) (1):
bv1_021480_jwcm

Photosynthesis > photophosphorylation > photosystem II > assembly > assembly factor (PAM68) (2):
- bv2_027170_irgg
- bv3_053260_ckhs

Photosynthesis > photophosphorylation > photosystem II > assembly > assembly factor (RBD1) (1):
bv4_082380_sgsy

Photosynthesis > photophosphorylation > photosystem II > assembly > assembly factor (TerC) (2):
bv_005320_amap, bv_031060_tqrg

Photosynthesis > photophosphorylation > photosystem II > assembly > assembly factor (LTO1) (1):
bv5_111100_tepp

Photosynthesis > photophosphorylation > photosystem II > assembly > psbA-translation activator (HCF173) (1):
bv7_178120_qhro

Photosynthesis > photophosphorylation > photosystem II > assembly > psbJ/psbN-translation activator (LPE1) (1):
- bv2_046010_mfmp

Photosynthesis > photophosphorylation > photosystem II > assembly > assembly factor (PsbN) (1):
- alg63316.1

Photosynthesis > photophosphorylation > photosystem II > assembly > assembly factor (LPA2) (1):
bv3_055830_swgf

Photosynthesis > photophosphorylation > photosystem II > assembly > thioredoxin (TRX-M) (3):
- bv1_021580_smyd
- bv4_096860_swtw
- bv9_217750_kkyj

Photosynthesis > photophosphorylation > photosystem II > assembly > LHCII-stabilizing factor  (SEP3) (1):
- bv5_105240_scsk

Photosynthesis > photophosphorylation > photosystem II > assembly > protein-folding catalyst (FKBP20-2) (1):
bv1_017950_nniq

Photosynthesis > photophosphorylation > photosystem II > assembly > assembly factor (LPA3) (1):
bv9_223010_tskw

Photosynthesis > photophosphorylation > photosystem II > assembly > assembly factor (HCF106) (1):
bv3_054990_xgas

Photosynthesis > photophosphorylation > photosystem II > assembly > assembly factor (HCF136) (1):
- bv9_203050_uiqh

Photosynthesis > photophosphorylation > photosystem II > assembly > assembly factor (HCF243) (1):
- bv4_086430_omny

Photosynthesis > photophosphorylation > photosystem II > assembly > HCF244-OHP assembly factor complex (3):
bv1_012160_icjc, bv2_040200_zwdc, bv9_225860_suzz

Photosynthesis > photophosphorylation > photosystem II > assembly > regulatory protein (Psb27) (1):
bv7_173090_nqux

Photosynthesis > photophosphorylation > photosystem II > assembly > regulatory protein (Psb28) (1):
bv7_166610_cumn
